Valine, leucine and isoleucine degradation - Paenibacillus konkukensis
KEGG pathway pkp00280
Organism: Paenibacillus konkukensis (Prokaryotes > Bacteria > Bacilli > Paenibacillus)
Derived from the reference map by orthology, which does not show that the pathway is active here.
Class: Metabolism > Amino acid metabolism

Reactions:
L-Leucine <=> 4-Methyl-2-oxopentanoate. L-Leucine + 2-Oxoglutarate <=> 4-Methyl-2-oxopentanoate + L-Glutamate (R01090, EC 2.6.1.42). Catalysed by branched-chain amino acid aminotransferase: ilvK (SK3146_06988).
4-Methyl-2-oxopentanoate + Thiamin diphosphate => 3-Methyl-1-hydroxybutyl-ThPP. 4-Methyl-2-oxopentanoate + Thiamin diphosphate <=> 3-Methyl-1-hydroxybutyl-ThPP + CO2 (R07601, EC 1.2.4.4). Catalysed by 2-oxoisovalerate dehydrogenase E1 component subunit alpha: bfmBAA (SK3146_01186); 2-oxoisovalerate dehydrogenase E1 component subunit beta: bfmBAB (SK3146_01185).
3-Methyl-1-hydroxybutyl-ThPP + Enzyme N6-(lipoyl)lysine <=> [Dihydrolipoyllysine-residue (2-methylpropanoyl)transferase] S-(3-methylbutanoyl)dihydrolipoyllysine + Thiamin diphosphate (R07602, EC 1.2.4.4). Catalysed by 2-oxoisovalerate dehydrogenase E1 component subunit alpha: bfmBAA; 2-oxoisovalerate dehydrogenase E1 component subunit beta: bfmBAB.
[Dihydrolipoyllysine-residue (2-methylpropanoyl)transferase] S-(3-methylbutanoyl)dihydrolipoyllysine => 3-Methylbutanoyl-CoA + Enzyme N6-(dihydrolipoyl)lysine. 3-Methylbutanoyl-CoA + Enzyme N6-(dihydrolipoyl)lysine <=> CoA + [Dihydrolipoyllysine-residue (2-methylpropanoyl)transferase] S-(3-methylbutanoyl)dihydrolipoyllysine (R04097, EC 2.3.1.168). Catalysed by 2-oxoisovalerate dehydrogenase E2 component (dihydrolipoyl transacylase): odhB (SK3146_01184).
Enzyme N6-(dihydrolipoyl)lysine => Enzyme N6-(lipoyl)lysine. Enzyme N6-(dihydrolipoyl)lysine + NAD+ <=> Enzyme N6-(lipoyl)lysine + NADH + H+ (R07618, EC 1.8.1.4). Catalysed by dihydrolipoyl dehydrogenase: lpd (SK3146_01187), pdhD (SK3146_01672).
3-Methyl-2-oxobutanoic acid + Thiamin diphosphate => 2-Methyl-1-hydroxypropyl-ThPP. 3-Methyl-2-oxobutanoic acid + Thiamin diphosphate <=> 2-Methyl-1-hydroxypropyl-ThPP + CO2 (R07599, EC 1.2.4.4). Catalysed by 2-oxoisovalerate dehydrogenase E1 component subunit alpha: bfmBAA; 2-oxoisovalerate dehydrogenase E1 component subunit beta: bfmBAB.
2-Methyl-1-hydroxypropyl-ThPP + Enzyme N6-(lipoyl)lysine <=> [Dihydrolipoyllysine-residue (2-methylpropanoyl)transferase] S-(2-methylpropanoyl)dihydrolipoyllysine + Thiamin diphosphate (R07600, EC 1.2.4.4). Catalysed by 2-oxoisovalerate dehydrogenase E1 component subunit alpha: bfmBAA; 2-oxoisovalerate dehydrogenase E1 component subunit beta: bfmBAB.
(S)-3-Methyl-2-oxopentanoic acid + Thiamin diphosphate => 2-Methyl-1-hydroxybutyl-ThPP. (S)-3-Methyl-2-oxopentanoic acid + Thiamin diphosphate <=> 2-Methyl-1-hydroxybutyl-ThPP + CO2 (R07603, EC 1.2.4.4). Catalysed by 2-oxoisovalerate dehydrogenase E1 component subunit alpha: bfmBAA; 2-oxoisovalerate dehydrogenase E1 component subunit beta: bfmBAB.
Enzyme N6-(lipoyl)lysine + 2-Methyl-1-hydroxybutyl-ThPP => [Dihydrolipoyllysine-residue (2-methylpropanoyl)transferase] S-(2-methylbutanoyl)dihydrolipoyllysine + Thiamin diphosphate. 2-Methyl-1-hydroxybutyl-ThPP + Enzyme N6-(lipoyl)lysine <=> [Dihydrolipoyllysine-residue (2-methylpropanoyl)transferase] S-(2-methylbutanoyl)dihydrolipoyllysine + Thiamin diphosphate (R07604, EC 1.2.4.4). Catalysed by 2-oxoisovalerate dehydrogenase E1 component subunit alpha: bfmBAA; 2-oxoisovalerate dehydrogenase E1 component subunit beta: bfmBAB.
[Dihydrolipoyllysine-residue (2-methylpropanoyl)transferase] S-(2-methylbutanoyl)dihydrolipoyllysine => (S)-2-Methylbutanoyl-CoA + Enzyme N6-(dihydrolipoyl)lysine. (S)-2-Methylbutanoyl-CoA + Enzyme N6-(dihydrolipoyl)lysine <=> CoA + [Dihydrolipoyllysine-residue (2-methylpropanoyl)transferase] S-(2-methylbutanoyl)dihydrolipoyllysine (R03174, EC 2.3.1.168). Catalysed by 2-oxoisovalerate dehydrogenase E2 component (dihydrolipoyl transacylase): odhB.
[Dihydrolipoyllysine-residue (2-methylpropanoyl)transferase] S-(2-methylpropanoyl)dihydrolipoyllysine => 2-Methylpropanoyl-CoA + Enzyme N6-(dihydrolipoyl)lysine. 2-Methylpropanoyl-CoA + Enzyme N6-(dihydrolipoyl)lysine <=> CoA + [Dihydrolipoyllysine-residue (2-methylpropanoyl)transferase] S-(2-methylpropanoyl)dihydrolipoyllysine (R02662, EC 2.3.1.168). Catalysed by 2-oxoisovalerate dehydrogenase E2 component (dihydrolipoyl transacylase): odhB.
(S)-3-Hydroxyisobutyrate <=> (S)-Methylmalonate semialdehyde. (S)-3-Hydroxyisobutyrate + NAD+ <=> (S)-Methylmalonate semialdehyde + NADH + H+ (R05066, EC 1.1.1.31). Catalysed by 3-hydroxyisobutyrate dehydrogenase: hgd (SK3146_05447).
L-Valine <=> 3-Methyl-2-oxobutanoic acid. L-Valine + 2-Oxoglutarate <=> 3-Methyl-2-oxobutanoic acid + L-Glutamate (R01214, EC 2.6.1.42). Catalysed by branched-chain amino acid aminotransferase: ilvK.
2-Methyl-3-oxopropanoate => Propanoyl-CoA. 2-Methyl-3-oxopropanoate + CoA + NAD+ <=> Propanoyl-CoA + CO2 + NADH + H+ (R00922, EC 1.2.1.27). Catalysed by malonate-semialdehyde dehydrogenase (acetylating) / methylmalonate-semialdehyde dehydrogenase: iolA (SK3146_02688).
L-Isoleucine <=> (S)-3-Methyl-2-oxopentanoic acid. L-Isoleucine + 2-Oxoglutarate <=> (S)-3-Methyl-2-oxopentanoic acid + L-Glutamate (R02199, EC 2.6.1.42). Catalysed by branched-chain amino acid aminotransferase: ilvK.

Other genes on the map:
garR_3 (SK3146_04003): 2-hydroxy-3-oxopropionate reductase
